Pathway: Bacterial secretion system - Endozoicomonas montiporae
KEGG pathway emp03070
Organism: Endozoicomonas montiporae (Prokaryotes > Bacteria > other Gammaproteobacteria > Endozoicomonas)
Projected from a reference pathway through KEGG orthologs, so not all of it need apply to this organism.
Class: Environmental Information Processing > Membrane transport

Genes:
* gspN2 (EZMO1_1660): general secretion pathway protein C [K02452]
* gspC1 (EZMO1_4359): general secretion pathway protein C [K02452]
* gspD2 (EZMO1_1659): general secretion pathway protein D [K02453]
* gspD1 (EZMO1_4360): general secretion pathway protein D [K02453]
* gspE2 (EZMO1_1661): general secretion pathway protein E [K02454; EC 7.4.2.8]
* gspE1 (EZMO1_4361): general secretion pathway protein E [K02454; EC 7.4.2.8]
* gspE3 (EZMO1_4530): general secretion pathway protein E [K02454; EC 7.4.2.8]
* gspF2 (EZMO1_1662): general secretion pathway protein F [K02455]
* gspF1 (EZMO1_4362): general secretion pathway protein F [K02455]
* gspG2 (EZMO1_1663): general secretion pathway protein G [K02456]
* gspG1 (EZMO1_4363): general secretion pathway protein G [K02456]
* gspH2 (EZMO1_1664): general secretion pathway protein H [K02457]
* gspH1 (EZMO1_4364): general secretion pathway protein H [K02457]
* gspI2 (EZMO1_1665): general secretion pathway protein I [K02458]
* gspI1 (EZMO1_4365): general secretion pathway protein I [K02458]
* gspJ2 (EZMO1_1666): general secretion pathway protein J [K02459]
* gspJ1 (EZMO1_4366): general secretion pathway protein J [K02459]
* gspK2 (EZMO1_1667): general secretion pathway protein K [K02460]
* gspK1 (EZMO1_4367): general secretion pathway protein K [K02460]
* gspL2 (EZMO1_1668): general secretion pathway protein L [K02461]
* gspL1 (EZMO1_4368): general secretion pathway protein L [K02461]
* gspM2 (EZMO1_1669): general secretion pathway protein M [K02462]
* EZMO1_4357: general secretion pathway protein M [K02462]
* gspM1 (EZMO1_4369): general secretion pathway protein M [K02462]
* secA (EZMO1_3158): preprotein translocase subunit SecA [K03070; EC 7.4.2.8]
* secB (EZMO1_0787): preprotein translocase subunit SecB [K03071]
* secD (EZMO1_1869): preprotein translocase subunit SecD [K03072]
* secE (EZMO1_4603): preprotein translocase subunit SecE [K03073]
* secF (EZMO1_1870): preprotein translocase subunit SecF [K03074]
* secG (EZMO1_4277): preprotein translocase subunit SecG [K03075]
* secY (EZMO1_4565): preprotein translocase subunit SecY [K03076]
* srp54 (EZMO1_1953): signal recognition particle subunit SRP54 [K03106; EC 3.6.5.4]
* ftsY (EZMO1_4487): fused signal recognition particle receptor [K03110]
* tatA1 (EZMO1_3950): sec-independent protein translocase protein TatA [K03116]
* tatA2 (EZMO1_4436): sec-independent protein translocase protein TatA [K03116]
* tatB1 (EZMO1_3949): sec-independent protein translocase protein TatB [K03117]
* tatB2 (EZMO1_4435): sec-independent protein translocase protein TatB [K03117]
* tatC1 (EZMO1_3948): sec-independent protein translocase protein TatC [K03118]
* tatC2 (EZMO1_4434): sec-independent protein translocase protein TatC [K03118]
* yajC (EZMO1_1868): preprotein translocase subunit YajC [K03210]
* yscC (EZMO1_3880): type III secretion protein C [K03219]
* yscF (EZMO1_1910): type III secretion protein F [K03221]
* yscJ (EZMO1_3904): type III secretion protein J [K03222]
* yscL (EZMO1_3902): type III secretion protein L [K03223]
* yscN (EZMO1_3380): ATP synthase in type III secretion protein N [K03224; EC 7.4.2.8]
* yscQ (EZMO1_3383): type III secretion protein Q [K03225]
* yscR (EZMO1_3384): type III secretion protein R [K03226]
* yscS (EZMO1_3385): type III secretion protein S [K03227]
* yscT (EZMO1_3386): type III secretion protein T [K03228]
* yscU (EZMO1_3387): type III secretion protein U [K03229]
* yscV (EZMO1_3883): type III secretion protein V [K03230]
* yscO (EZMO1_3381): type III secretion protein O [K04056]
* yopN (EZMO1_3907): type III secretion protein W [K04058]
* tolC (EZMO1_1169): TolC family type I secretion outer membrane protein [K12340]
